# LOC106315832 targets

Organism: Brassica oleracea
Source: PlantRegMap
Method: promoter motif matches that lie in conserved elements or pass the FunTFBS conservation filter

Targets with a functional binding site (FunTFBS) (206):
LOC106319548, LOC106300595, LOC106313879, LOC106319223, LOC106335503, LOC106343400, LOC106296961, LOC106295489, LOC106328075, LOC106325010, LOC106296407, LOC106339066, LOC106331865, LOC106327602, LOC106295215, LOC106343401, LOC106335936, LOC106301336, LOC106326202, LOC106327339, LOC106343235, LOC106324733, LOC106309757, LOC106327977, LOC106326766,
LOC106315771, LOC106323935, LOC106300995, LOC106298370, LOC106305958, LOC106313951, LOC106328070, LOC106343504, LOC106297243, LOC106310657, LOC106327296, LOC106313111, LOC106327994, LOC106327731, LOC106308486, LOC106313140, LOC106325309, LOC106310145, LOC106323068, LOC106318636, LOC106335514, LOC106296741, LOC106303733, LOC106336053, LOC106324614,
LOC106301681, LOC106335806, LOC106299031, LOC106313102, LOC106312920, LOC106342199, LOC106342309, LOC106294140, LOC106310305, LOC106342980, LOC106328001, LOC106306027, LOC106318525, LOC106326842, LOC106339506, LOC106339736, LOC106302163, LOC106300810, LOC106304559, LOC106323073, LOC106306532, LOC106316387, LOC106334985, TRNAS-GCU, LOC106336943,
LOC106302568, LOC106297818, LOC106319513, LOC106339677, LOC106338257, LOC106341354, LOC106332681, LOC106313418, LOC106324010, LOC106295015, LOC106329323, LOC106301981, LOC106328814, LOC106307997, LOC106338648, LOC106307145, LOC106339312, LOC106306535, LOC106303943, LOC106335780, LOC106333566, LOC106299645, LOC106297080, LOC106296628, LOC106313560,
LOC106341518, LOC106318401, LOC106316723, LOC106308201, LOC106303850, LOC106298034, LOC106334639, LOC106301236, LOC106313863, LOC106322570, LOC106315663, LOC106313350, LOC106319444, LOC106294234, LOC106310169, LOC106339398, LOC106319488, LOC106342912, LOC106309724, LOC106318928, LOC106337703, LOC106336551, LOC106311764, LOC106341351, LOC106327078,
LOC106317944, LOC106339685, LOC106292625, LOC106305860, LOC106305833, LOC106293462, LOC106316203, LOC106327806, LOC106329620, LOC106295678, LOC106314556, LOC106319385, LOC106340200, LOC106313515, LOC106323943, LOC106309111, LOC106342192, LOC106324831, LOC106314489, LOC106340956, LOC106331813, LOC106294050, LOC106309249, LOC106307689, LOC106326782,
LOC106317388, LOC106293536, LOC106309814, LOC106335928, LOC106303892, LOC106295187, LOC106319689, LOC106323122, LOC106297660, LOC106325872, LOC106305209, LOC106310316, LOC106309248, LOC106340518, LOC106301217, LOC106330691, LOC106312522, LOC106339870, LOC106315811, LOC106332267, LOC106312256, LOC106298378, LOC106335021, LOC106309531, LOC106293702,
LOC106293132, LOC106320765, LOC106301513, LOC106309221, LOC106307717, LOC106334145, LOC106311390, LOC106318526, LOC106319402, LOC106297180, LOC106317673, LOC106338642, LOC106300716, LOC106320482, LOC106309025, LOC106331614, LOC106303806, LOC106319650, LOC106328748, LOC106324379, LOC106333700, LOC106319387, LOC106342958, LOC106318123, LOC106317013,
LOC106312362, LOC106328232, LOC106301149, LOC106320125, LOC106319487, LOC106331619

Targets with a motif in a conserved element (553):
LOC106294739, LOC106327634, LOC106324766, LOC106309267, LOC106343862, LOC106308242, LOC106305912, LOC106310949, LOC106296015, LOC106327044, LOC106329452, LOC106298226, LOC106300622, LOC106310209, LOC106311912, LOC106301096, LOC106298843, LOC106337806, LOC106334147, LOC106340629, LOC106299039, LOC106339498, LOC106292832, LOC106336266, LOC106337051,
LOC106327682, LOC106294779, LOC106341380, LOC106306926, LOC106325029, LOC106339687, LOC106316474, LOC106337149, LOC106318720, LOC106323833, LOC106341788, LOC106322660, LOC106318832, LOC106340116, LOC106315179, LOC106315531, LOC106336354, LOC106335494, LOC106301807, LOC106336203, LOC106312635, LOC106296854, LOC106331484, LOC106306529, LOC106309783,
LOC106297217, LOC106337473, LOC106307619, LOC106328821, LOC106307160, LOC106307081, LOC106301613, LOC106324819, LOC106306252, LOC106327927, LOC106326880, LOC106295692, LOC106331724, LOC106306477, LOC106333408, LOC106295666, LOC106335397, LOC106301441, LOC106324782, LOC106341966, LOC106329377, LOC106331835, LOC106315848, LOC106317212, LOC106310446,
LOC106318593, LOC106310048, LOC106319332, LOC106327948, LOC106298639, LOC106324588, LOC106342605, LOC106307730, LOC106319757, LOC106293021, orf161, LOC106296299, LOC106342477, LOC106335301, LOC106315033, LOC106337309, LOC106313004, LOC106310721, LOC106322796, LOC106343698, LOC106343058, LOC106305330, LOC106325708, LOC106324625, LOC106296130,
LOC106292793, LOC106341092, LOC106332626, LOC106323228, LOC106343067, LOC106296872, LOC106341958, LOC106306257, LOC106342758, LOC106332916, LOC106312252, LOC106306299, LOC106311999, LOC106313853, LOC106337185, LOC106315429, LOC106316763, LOC106333905, LOC106307674, LOC106344328, LOC106336636, LOC106306603, LOC106334768, LOC106331487, LOC106320563,
LOC106334804, LOC106318261, LOC106319014, LOC106297114, LOC106296918, LOC106301354, LOC106311962, LOC106300228, LOC106318029, LOC106297836, LOC106342503, LOC106327821, LOC106310268, LOC106314083, LOC106312367, LOC106315711, LOC106307948, LOC106328597, LOC106324781, LOC106344152, LOC106313746, LOC106340815, LOC106303907, LOC106321678, LOC106292889,
LOC106303563, LOC106311382, LOC106306024, LOC106304970, LOC106304085, LOC106312971, LOC106317189, LOC106314994, LOC106343813, LOC106303429, LOC106335262, LOC106335613, LOC106311275, LOC106309076, LOC106296868, LOC106332161, LOC106315043, LOC106318280, LOC106318637, LOC106319067, LOC106317201, LOC106339024, LOC106302412, LOC106318895, LOC106309607,
LOC106323080, LOC106328751, LOC106306300, LOC106313578, LOC106335653, LOC106317623, LOC106329687, LOC106325792, LOC106296411, LOC106318159, LOC106307088, LOC106293016, LOC106320972, LOC106322445, LOC106309353, LOC106324869, LOC106318573, LOC106335474, LOC106298530, LOC106306081, LOC106333247, LOC106313653, LOC106332882, LOC106332669, TRNAL-AAG,
LOC106311456, LOC106329102, LOC106314959, LOC106303698, LOC106327294, LOC106311705, LOC106323043, LOC106317774, LOC106316162, LOC106337464, LOC106342323, LOC106337467, LOC106316810, LOC106295301, LOC106301742, LOC106295092, LOC106327450, LOC106331620, LOC106301650, LOC106318663, LOC106323145, LOC106295179, LOC106335565, LOC106301744, LOC106315098,
LOC106316880, LOC106307957, LOC106304708, LOC106337431, LOC106315608, LOC106327598, LOC106308021, LOC106318013, LOC106317843, LOC106319298, LOC106306455, LOC106345027, LOC106313162, LOC106310521, LOC106317730, LOC106333583, LOC106296178, LOC106292645, LOC106319346, LOC106296508, LOC106298597, LOC106322162, LOC106318065, LOC106318851, LOC106325444,
LOC106328759, LOC106298921, LOC106335889, LOC106311234, LOC106319582, LOC106317359, LOC106306198, LOC106309608, LOC106334708, LOC106341721, LOC106316478, LOC106327249, LOC106321110, LOC106335304, LOC106309846, LOC106336293, LOC106322406, LOC106322088, LOC106319673, LOC106327562, LOC106335907, LOC106315992, LOC106331510, LOC106326410, LOC106320971,
LOC106301978, LOC106318428, LOC106297806, LOC106325740, LOC106307246, LOC106335158, LOC106311977, LOC106341879, LOC106313788, LOC106332067, LOC106341929, LOC106342232, LOC106312669, LOC106292729, LOC106343583, LOC106311247, LOC106304909, LOC106318700, LOC106312612, LOC106295694, LOC106335025, LOC106328852, LOC106343799, LOC106329400, LOC106300943,
LOC106299015, LOC106318085, LOC106342808, LOC106323529, LOC106315683, LOC106341319, LOC106312249, LOC106330900, LOC106299194, LOC106336829, LOC106332640, LOC106312186, LOC106328006, LOC106306657, LOC106315508, LOC106295376, LOC106305415, LOC106318788, LOC106342963, LOC106319351, LOC106309370, LOC106315865, LOC106297083, LOC106327902, LOC106299971,
LOC106328671, LOC106315546, LOC106332627, LOC106307165, LOC106308615, LOC106325258, LOC106306827, LOC106300337, LOC106327705, LOC106335788, LOC106341855, LOC106303346, LOC106343424, LOC106334491, LOC106311090, LOC106336302, LOC106320034, LOC106324748, LOC106325367, LOC106332631, LOC106318048, LOC106331699, LOC106334534, LOC106295037, LOC106315119,
LOC106313906, LOC106304846, LOC106312841, LOC106312319, LOC106336865, LOC106339307, LOC106335891, LOC106332362, LOC106304861, LOC106313937, LOC106312539, LOC106319784, LOC106329053, LOC106292767, LOC106324895, LOC106341710, LOC106336605, LOC106315223, LOC106301231, LOC106309119, LOC106321836, LOC106327680, LOC106331579, LOC106320303, LOC106318799,
LOC106329127, LOC106312859, LOC106335996, LOC106319093, LOC106336221, LOC106301049, LOC106295548, LOC106327133, LOC106294742, LOC106338465, LOC106336586, LOC106336075, LOC106311539, LOC106312263, LOC106319366, LOC106318433, LOC106304776, LOC106312743, LOC106332128, LOC106305730, LOC106324658, LOC106331595, LOC106309606, LOC106312637, LOC106336206,
LOC106294117, LOC106335857, LOC106311597, LOC106308771, LOC106318016, LOC106317408, LOC106319809, LOC106300831, TRNAR-CCU, LOC106331370, LOC106293047, LOC106334987, LOC106342266, LOC106305478, LOC106314699, LOC106293439, LOC106326970, LOC106327577, LOC106302110, LOC106296758, LOC106321224, LOC106295870, LOC106305904, LOC106312055, LOC106318909,
LOC106312207, LOC106325940, LOC106302902, LOC106309635, LOC106300363, LOC106327201, LOC106305765, LOC106309962, LOC106305806, LOC106306493, LOC106335338, LOC106296388, LOC106328376, LOC106295172, LOC106343920, LOC106334964, LOC106340332, LOC106312758, LOC106313164, LOC106298360, LOC106303681, LOC106342158, LOC106341928, LOC106296804, LOC106296520,
LOC106304721, LOC106307874, LOC106319139, LOC106338220, LOC106329683, LOC106337543, LOC106308858, LOC106316163, LOC106303037, LOC106343256, LOC106311440, LOC106306444, LOC106339517, LOC106321005, LOC106300516, LOC106292804, LOC106341950, LOC106319787, LOC106324961, LOC106296969, LOC106328728, TRNAF-GAA, LOC106302016, LOC106336495, LOC106318149,
LOC106308996, LOC106311146, LOC106301467, LOC106339645, LOC106316932, LOC106295560, LOC106337167, LOC106292983, LOC106335540, LOC106295493, LOC106329870, LOC106312262, LOC106296639, LOC106312169, LOC106305155, LOC106325009, LOC106292929, LOC106312553, LOC106312297, LOC106314392, LOC106304881, LOC106300148, LOC106308015, LOC106318049, LOC106343923,
LOC106298842, LOC106307176, LOC106306002, LOC106296453, LOC106296510, LOC106336418, LOC106318276, LOC106324830, LOC106309452, LOC106301281, LOC106343830, LOC106318833, LOC106295374, LOC106294803, LOC106317743, LOC106333261, LOC106310856, LOC106328808, LOC106325409, LOC106294640, LOC106335117, LOC106326906, LOC106343584, LOC106337433, LOC106328758,
LOC106316790, LOC106309572, LOC106311654, LOC106337782, LOC106298222, LOC106336849, LOC106335880, LOC106296514, LOC106341947, LOC106323271, LOC106293235, LOC106316084, LOC106306038, LOC106336452, LOC106331385, LOC106318596, LOC106317211, LOC106307400, LOC106307056, LOC106310024, LOC106306700, LOC106308728, LOC106296041, LOC106330146, LOC106315732,
LOC106316511, LOC106306185, LOC106310963

Product: transcription factor HY5
